Organism: Amborella trichopoda
Source: MapMan bin assignment (PLAZA 5.0)

Genes assigned to this bin (1):
- ATR0130G001

MapMan bin: Lipid metabolism > glycerolipid biosynthesis > phosphatidate > mitochondrial lysophosphatidate biosynthesis > glycerol-3-phosphate acyltransferase (GPAT1-3)
Identifier: 5.2.1.3.1
Parent bin: Lipid metabolism > glycerolipid biosynthesis > phosphatidate > mitochondrial lysophosphatidate biosynthesis
